# Exopolysaccharide biosynthesis - Sphingobacterium siyangense
KEGG pathway ssiy00543
Organism: Sphingobacterium siyangense (Prokaryotes > Bacteria > Bacteroidota > Sphingobacterium)
The steps and any description are KEGG's general ones. This genome's genes are matched to them by orthology.
Class: Metabolism > Glycan biosynthesis and metabolism

Extracellular polysaccharides or exopolysaccharides (EPS) are diverse macromolecules synthesized by microorganisms and secreted into the surrounding environment. Major parts of biofilms for bacterial communities are formed by exopolysaccharides, such as colonic acid, alginate, Psl polysaccharide, poly-N-acetyl-glucosamine and vibrio polysaccharide. Other examples of EPSs include amylovoran and stewartan in plant-pathogenic bacteria, as well as industrially used xanthan.

## Genes
  JVX97_02295: putative colanic acid biosynthesis acetyltransferase [K03818; EC 2.3.1.-]
  JVX97_26850: serine acetyltransferase [K00640; EC 2.3.1.30]
